# Ciclev10001333m.g targets (part 2 of 2)

Organism: Citrus clementina
Source: PlantRegMap
Method: promoter scan with the factor's binding motif, no further support

Genes with the motif in their promoter, continued:
Ciclev10014010m.g, Ciclev10009900m.g, Ciclev10020027m.g, Ciclev10004126m.g, Ciclev10007723m.g, Ciclev10016632m.g, Ciclev10021604m.g, Ciclev10004618m.g, Ciclev10019164m.g, Ciclev10023139m.g, Ciclev10026269m.g, Ciclev10033029m.g, Ciclev10000845m.g, Ciclev10010624m.g, Ciclev10022502m.g, Ciclev10019829m.g, Ciclev10014713m.g, Ciclev10027539m.g, Ciclev10013137m.g, Ciclev10004606m.g, Ciclev10025421m.g, Ciclev10002106m.g, Ciclev10033241m.g, Ciclev10001178m.g, Ciclev10012644m.g,
Ciclev10001832m.g, Ciclev10031957m.g, Ciclev10000382m.g, Ciclev10026526m.g, Ciclev10014400m.g, Ciclev10027264m.g, Ciclev10021161m.g, Ciclev10018548m.g, Ciclev10019265m.g, Ciclev10019435m.g, Ciclev10029580m.g, Ciclev10011790m.g, Ciclev10015734m.g, Ciclev10009489m.g, Ciclev10019177m.g, Ciclev10012189m.g, Ciclev10001495m.g, Ciclev10020490m.g, Ciclev10008440m.g, Ciclev10008039m.g, Ciclev10023819m.g, Ciclev10021582m.g, Ciclev10004987m.g, Ciclev10000881m.g, Ciclev10002538m.g,
Ciclev10015321m.g, Ciclev10015508m.g, Ciclev10029979m.g, Ciclev10008644m.g, Ciclev10025224m.g, Ciclev10018222m.g, Ciclev10016328m.g, Ciclev10020813m.g, Ciclev10012365m.g, Ciclev10004875m.g, Ciclev10002693m.g, Ciclev10031833m.g, Ciclev10005127m.g, Ciclev10008781m.g, Ciclev10024692m.g, Ciclev10024210m.g, Ciclev10010946m.g, Ciclev10002702m.g, Ciclev10001733m.g, Ciclev10031305m.g, Ciclev10023332m.g, Ciclev10012046m.g, Ciclev10032268m.g, Ciclev10004351m.g, Ciclev10012766m.g,
Ciclev10006610m.g, Ciclev10007290m.g, Ciclev10018443m.g, Ciclev10029953m.g, Ciclev10010524m.g, Ciclev10023813m.g, Ciclev10025052m.g, Ciclev10004835m.g, Ciclev10009608m.g, Ciclev10005365m.g, Ciclev10006896m.g, Ciclev10030693m.g, Ciclev10022737m.g, Ciclev10029529m.g, Ciclev10020189m.g, Ciclev10000028m.g, Ciclev10000392m.g, Ciclev10026715m.g, Ciclev10022084m.g, Ciclev10031728m.g, Ciclev10004788m.g, Ciclev10012243m.g, Ciclev10013792m.g, Ciclev10028591m.g, Ciclev10017329m.g,
Ciclev10010284m.g, Ciclev10027131m.g, Ciclev10031808m.g, Ciclev10025294m.g, Ciclev10007656m.g, Ciclev10029699m.g, Ciclev10028943m.g, Ciclev10014735m.g, Ciclev10018911m.g, Ciclev10018817m.g, Ciclev10021981m.g, Ciclev10033396m.g, Ciclev10017073m.g, Ciclev10007957m.g, Ciclev10012862m.g, Ciclev10024323m.g, Ciclev10003296m.g, Ciclev10000207m.g, Ciclev10009083m.g, Ciclev10003459m.g, Ciclev10016550m.g, Ciclev10020175m.g, Ciclev10015442m.g, Ciclev10018714m.g, Ciclev10032603m.g,
Ciclev10029481m.g, Ciclev10018298m.g, Ciclev10019368m.g, Ciclev10018026m.g, Ciclev10009729m.g, Ciclev10016129m.g, Ciclev10000334m.g, Ciclev10000608m.g, Ciclev10001077m.g, Ciclev10030159m.g, Ciclev10010438m.g, Ciclev10008962m.g, Ciclev10020811m.g, Ciclev10021128m.g, Ciclev10021601m.g, Ciclev10012818m.g, Ciclev10020147m.g, Ciclev10018161m.g, Ciclev10013737m.g, Ciclev10031813m.g, Ciclev10009610m.g, Ciclev10021841m.g, Ciclev10021439m.g, Ciclev10022896m.g, Ciclev10002216m.g,
Ciclev10022742m.g, Ciclev10023915m.g, Ciclev10019753m.g, Ciclev10002793m.g, Ciclev10033825m.g, Ciclev10002178m.g, Ciclev10023386m.g, Ciclev10024335m.g, Ciclev10019673m.g, Ciclev10026755m.g, Ciclev10028226m.g, Ciclev10005751m.g, Ciclev10005941m.g, Ciclev10016525m.g, Ciclev10029753m.g, Ciclev10007247m.g, Ciclev10018270m.g, Ciclev10030960m.g, Ciclev10011481m.g, Ciclev10012955m.g, Ciclev10012507m.g, Ciclev10008927m.g, Ciclev10013634m.g, Ciclev10027946m.g, Ciclev10002101m.g,
Ciclev10008509m.g, Ciclev10011186m.g, Ciclev10017460m.g, Ciclev10032511m.g, Ciclev10015457m.g, Ciclev10017674m.g, Ciclev10029051m.g, Ciclev10008570m.g, Ciclev10005334m.g, Ciclev10028422m.g, Ciclev10000296m.g, Ciclev10001659m.g, Ciclev10021742m.g, Ciclev10000069m.g, Ciclev10023992m.g, Ciclev10005338m.g, Ciclev10014454m.g, Ciclev10018625m.g, Ciclev10004230m.g, Ciclev10007326m.g, Ciclev10020784m.g, Ciclev10029272m.g, Ciclev10030877m.g, Ciclev10005879m.g, Ciclev10029386m.g,
Ciclev10010231m.g, Ciclev10001719m.g, Ciclev10000077m.g, Ciclev10029830m.g, Ciclev10030460m.g, Ciclev10008240m.g, Ciclev10001510m.g, Ciclev10026549m.g, Ciclev10027852m.g, Ciclev10000005m.g, Ciclev10019380m.g, Ciclev10007691m.g, Ciclev10011366m.g, Ciclev10013206m.g, Ciclev10005574m.g, Ciclev10025600m.g, Ciclev10031477m.g, Ciclev10009915m.g, Ciclev10007195m.g, Ciclev10017179m.g, Ciclev10025319m.g, Ciclev10014251m.g, Ciclev10005543m.g, Ciclev10015131m.g, Ciclev10029409m.g,
Ciclev10008839m.g, Ciclev10024360m.g, Ciclev10027891m.g, Ciclev10019337m.g, Ciclev10004783m.g, Ciclev10007906m.g, Ciclev10023268m.g, Ciclev10017115m.g, Ciclev10024181m.g, Ciclev10004189m.g, Ciclev10004478m.g, Ciclev10025572m.g, Ciclev10031076m.g, Ciclev10027403m.g, Ciclev10002349m.g, Ciclev10026728m.g, Ciclev10000425m.g, Ciclev10004431m.g, Ciclev10016976m.g, Ciclev10031727m.g, Ciclev10012800m.g, Ciclev10018782m.g, Ciclev10027179m.g, Ciclev10032441m.g, Ciclev10006996m.g,
Ciclev10012574m.g, Ciclev10027752m.g, Ciclev10007174m.g, Ciclev10016237m.g, Ciclev10019396m.g, Ciclev10009229m.g, Ciclev10023893m.g, Ciclev10015465m.g, Ciclev10028060m.g, Ciclev10018660m.g, Ciclev10008176m.g, Ciclev10024732m.g, Ciclev10027506m.g, Ciclev10028494m.g, Ciclev10001048m.g, Ciclev10004980m.g, Ciclev10029202m.g, Ciclev10009028m.g, Ciclev10019847m.g, Ciclev10012164m.g, Ciclev10026511m.g, Ciclev10016662m.g, Ciclev10017876m.g, Ciclev10011229m.g, Ciclev10021529m.g,
Ciclev10026446m.g, Ciclev10002714m.g, Ciclev10020134m.g, Ciclev10033217m.g, Ciclev10006339m.g, Ciclev10026597m.g, Ciclev10026316m.g, Ciclev10020883m.g, Ciclev10016883m.g, Ciclev10019965m.g, Ciclev10013673m.g, Ciclev10021153m.g, Ciclev10020495m.g, Ciclev10011965m.g, Ciclev10030042m.g, Ciclev10010434m.g, Ciclev10024590m.g, Ciclev10022668m.g, Ciclev10009976m.g, Ciclev10019024m.g, Ciclev10021127m.g, Ciclev10021260m.g, Ciclev10020161m.g, Ciclev10019145m.g, Ciclev10020415m.g,
Ciclev10011694m.g, Ciclev10014390m.g, Ciclev10000085m.g, Ciclev10015120m.g, Ciclev10025961m.g, Ciclev10002743m.g, Ciclev10025585m.g, Ciclev10012548m.g, Ciclev10021717m.g, Ciclev10023758m.g, Ciclev10012013m.g, Ciclev10001583m.g, Ciclev10017101m.g, Ciclev10021015m.g, Ciclev10027396m.g, Ciclev10011927m.g, Ciclev10000022m.g, Ciclev10020330m.g, Ciclev10008878m.g, Ciclev10013312m.g, Ciclev10011672m.g, Ciclev10032544m.g, Ciclev10031947m.g, Ciclev10004136m.g, Ciclev10022413m.g,
Ciclev10001927m.g, Ciclev10012473m.g, Ciclev10014441m.g, Ciclev10002843m.g, Ciclev10001638m.g, Ciclev10024977m.g, Ciclev10019323m.g, Ciclev10027927m.g, Ciclev10026643m.g, Ciclev10021650m.g, Ciclev10023160m.g, Ciclev10022348m.g, Ciclev10011054m.g, Ciclev10014998m.g, Ciclev10029134m.g, Ciclev10016413m.g, Ciclev10019961m.g, Ciclev10030058m.g, Ciclev10018393m.g, Ciclev10010786m.g, Ciclev10006104m.g, Ciclev10016691m.g, Ciclev10002749m.g, Ciclev10008953m.g, Ciclev10016832m.g,
Ciclev10030263m.g, Ciclev10029203m.g, Ciclev10012552m.g, Ciclev10023682m.g, Ciclev10026243m.g, Ciclev10004767m.g, Ciclev10028516m.g, Ciclev10015496m.g, Ciclev10007252m.g, Ciclev10005702m.g, Ciclev10021422m.g, Ciclev10008955m.g, Ciclev10021162m.g, Ciclev10032160m.g, Ciclev10014760m.g, Ciclev10028838m.g, Ciclev10001792m.g, Ciclev10014295m.g, Ciclev10022917m.g, Ciclev10024947m.g, Ciclev10020947m.g, Ciclev10004590m.g, Ciclev10014429m.g, Ciclev10018849m.g, Ciclev10007591m.g,
Ciclev10026929m.g, Ciclev10025039m.g, Ciclev10028667m.g, Ciclev10018864m.g, Ciclev10032479m.g, Ciclev10022359m.g, Ciclev10030734m.g, Ciclev10018419m.g, Ciclev10017247m.g, Ciclev10014403m.g, Ciclev10013382m.g, Ciclev10006357m.g, Ciclev10001231m.g, Ciclev10005781m.g, Ciclev10019696m.g, Ciclev10027716m.g, Ciclev10008260m.g, Ciclev10027724m.g, Ciclev10002605m.g, Ciclev10007196m.g, Ciclev10012408m.g, Ciclev10001416m.g, Ciclev10005100m.g, Ciclev10031326m.g, Ciclev10009303m.g,
Ciclev10011937m.g, Ciclev10002737m.g, Ciclev10008503m.g, Ciclev10007707m.g, Ciclev10015656m.g, Ciclev10009806m.g, Ciclev10031891m.g, Ciclev10024294m.g, Ciclev10031983m.g, Ciclev10008969m.g, Ciclev10017323m.g, Ciclev10029201m.g, Ciclev10032281m.g, Ciclev10017889m.g, Ciclev10032759m.g, Ciclev10032622m.g, Ciclev10030983m.g, Ciclev10006648m.g, Ciclev10002830m.g, Ciclev10018711m.g, Ciclev10031049m.g, Ciclev10000336m.g, Ciclev10021570m.g, Ciclev10001901m.g, Ciclev10004630m.g,
Ciclev10032410m.g, Ciclev10010225m.g, Ciclev10006917m.g, Ciclev10012086m.g, Ciclev10013735m.g, Ciclev10031574m.g, Ciclev10000269m.g, Ciclev10012515m.g, Ciclev10029960m.g, Ciclev10026005m.g, Ciclev10011312m.g, Ciclev10032030m.g, Ciclev10020388m.g, Ciclev10005003m.g, Ciclev10028023m.g, Ciclev10021683m.g, Ciclev10031671m.g, Ciclev10013775m.g, Ciclev10027815m.g, Ciclev10030540m.g, Ciclev10021897m.g, Ciclev10013848m.g, Ciclev10033468m.g, Ciclev10024455m.g, Ciclev10033117m.g,
Ciclev10021073m.g, Ciclev10029248m.g, Ciclev10004521m.g, Ciclev10015873m.g, Ciclev10012501m.g, Ciclev10014777m.g, Ciclev10029468m.g, Ciclev10005342m.g, Ciclev10020846m.g, Ciclev10013102m.g, Ciclev10008014m.g, Ciclev10030882m.g, Ciclev10029147m.g, Ciclev10018113m.g, Ciclev10011666m.g, Ciclev10004217m.g, Ciclev10017596m.g, Ciclev10024691m.g, Ciclev10033778m.g, Ciclev10004794m.g, Ciclev10026925m.g, Ciclev10000528m.g, Ciclev10008821m.g, Ciclev10006308m.g, Ciclev10013074m.g,
Ciclev10023114m.g, Ciclev10026261m.g, Ciclev10019391m.g, Ciclev10001956m.g, Ciclev10007151m.g, Ciclev10023865m.g, Ciclev10017084m.g, Ciclev10022378m.g, Ciclev10021130m.g, Ciclev10005197m.g, Ciclev10031147m.g, Ciclev10007068m.g, Ciclev10012695m.g, Ciclev10025803m.g, Ciclev10011126m.g, Ciclev10022774m.g, Ciclev10012656m.g, Ciclev10031198m.g, Ciclev10005720m.g, Ciclev10013017m.g, Ciclev10013788m.g, Ciclev10031554m.g, Ciclev10028417m.g, Ciclev10024192m.g, Ciclev10031175m.g,
Ciclev10008343m.g, Ciclev10033464m.g, Ciclev10014844m.g, Ciclev10005020m.g, Ciclev10027956m.g, Ciclev10031085m.g, Ciclev10013062m.g, Ciclev10007080m.g, Ciclev10005889m.g, Ciclev10010184m.g, Ciclev10019403m.g, Ciclev10028057m.g, Ciclev10011976m.g, Ciclev10007795m.g, Ciclev10019465m.g, Ciclev10011554m.g, Ciclev10025164m.g, Ciclev10028503m.g, Ciclev10030127m.g, Ciclev10032368m.g, Ciclev10000649m.g, Ciclev10016900m.g, Ciclev10011760m.g, Ciclev10017579m.g, Ciclev10029940m.g,
Ciclev10020429m.g, Ciclev10024250m.g, Ciclev10014283m.g, Ciclev10023816m.g, Ciclev10016516m.g, Ciclev10019515m.g, Ciclev10015391m.g, Ciclev10014853m.g, Ciclev10017390m.g, Ciclev10028545m.g, Ciclev10029296m.g, Ciclev10019791m.g, Ciclev10002160m.g, Ciclev10026748m.g, Ciclev10014019m.g, Ciclev10008142m.g, Ciclev10024728m.g, Ciclev10017986m.g, Ciclev10018031m.g, Ciclev10033011m.g, Ciclev10017949m.g, Ciclev10001427m.g, Ciclev10008289m.g, Ciclev10014025m.g, Ciclev10011433m.g,
Ciclev10013026m.g, Ciclev10018609m.g, Ciclev10016094m.g, Ciclev10017706m.g, Ciclev10003474m.g, Ciclev10014421m.g, Ciclev10004372m.g, Ciclev10001527m.g, Ciclev10024033m.g, Ciclev10032432m.g, Ciclev10011203m.g, Ciclev10002425m.g, Ciclev10016982m.g, Ciclev10024739m.g, Ciclev10016256m.g, Ciclev10022286m.g, Ciclev10020462m.g, Ciclev10017094m.g, Ciclev10028185m.g, Ciclev10033178m.g, Ciclev10029293m.g, Ciclev10003191m.g, Ciclev10028573m.g, Ciclev10002531m.g, Ciclev10010985m.g,
Ciclev10009205m.g, Ciclev10030702m.g, Ciclev10003319m.g, Ciclev10004945m.g, Ciclev10009540m.g, Ciclev10028262m.g, Ciclev10000762m.g, Ciclev10019841m.g, Ciclev10001140m.g, Ciclev10023728m.g, Ciclev10031404m.g, Ciclev10021475m.g, Ciclev10010045m.g, Ciclev10029991m.g, Ciclev10023874m.g, Ciclev10013073m.g, Ciclev10033206m.g, Ciclev10010560m.g, Ciclev10014741m.g, Ciclev10011642m.g, Ciclev10019794m.g, Ciclev10020744m.g, Ciclev10002758m.g, Ciclev10024867m.g, Ciclev10032000m.g,
Ciclev10011151m.g, Ciclev10009544m.g, Ciclev10011946m.g, Ciclev10014413m.g, Ciclev10009534m.g, Ciclev10005299m.g, Ciclev10023693m.g, Ciclev10019949m.g, Ciclev10002028m.g, Ciclev10016927m.g, Ciclev10009328m.g, Ciclev10028621m.g, Ciclev10014551m.g, Ciclev10015211m.g, Ciclev10018346m.g, Ciclev10019855m.g, Ciclev10015592m.g, Ciclev10006472m.g, Ciclev10003388m.g, Ciclev10012662m.g, Ciclev10013759m.g, Ciclev10014642m.g, Ciclev10017075m.g, Ciclev10032703m.g, Ciclev10025211m.g,
Ciclev10032964m.g, Ciclev10033721m.g, Ciclev10000481m.g, Ciclev10030222m.g, Ciclev10016461m.g, Ciclev10029791m.g, Ciclev10016017m.g, Ciclev10002147m.g, Ciclev10001073m.g, Ciclev10026619m.g, Ciclev10019577m.g, Ciclev10022143m.g, Ciclev10011033m.g, Ciclev10004689m.g, Ciclev10030945m.g, Ciclev10029917m.g, Ciclev10030049m.g, Ciclev10003791m.g, Ciclev10016134m.g, Ciclev10033435m.g, Ciclev10018996m.g, Ciclev10016239m.g, Ciclev10034008m.g, Ciclev10013103m.g, Ciclev10009324m.g,
Ciclev10024985m.g, Ciclev10033422m.g, Ciclev10017105m.g, Ciclev10007516m.g, Ciclev10018602m.g, Ciclev10015254m.g, Ciclev10019785m.g, Ciclev10024212m.g, Ciclev10017406m.g, Ciclev10028878m.g, Ciclev10000689m.g, Ciclev10032916m.g, Ciclev10019630m.g, Ciclev10033658m.g, Ciclev10004554m.g, Ciclev10020322m.g, Ciclev10006368m.g, Ciclev10001017m.g, Ciclev10032502m.g, Ciclev10003431m.g, Ciclev10031443m.g, Ciclev10011611m.g, Ciclev10015157m.g, Ciclev10033116m.g, Ciclev10033106m.g,
Ciclev10005110m.g, Ciclev10019779m.g, Ciclev10013212m.g, Ciclev10023060m.g, Ciclev10016031m.g, Ciclev10003078m.g, Ciclev10008199m.g, Ciclev10012632m.g, Ciclev10010768m.g, Ciclev10019939m.g, Ciclev10015695m.g, Ciclev10026659m.g, Ciclev10003999m.g, Ciclev10008844m.g, Ciclev10004467m.g, Ciclev10019641m.g, Ciclev10019820m.g, Ciclev10031185m.g, Ciclev10004848m.g, Ciclev10007185m.g, Ciclev10016098m.g, Ciclev10025320m.g, Ciclev10009758m.g, Ciclev10031841m.g, Ciclev10000256m.g,
Ciclev10012675m.g, Ciclev10031487m.g, Ciclev10021117m.g, Ciclev10011515m.g, Ciclev10026489m.g, Ciclev10008729m.g, Ciclev10003928m.g, Ciclev10005569m.g, Ciclev10033173m.g, Ciclev10029679m.g, Ciclev10008531m.g, Ciclev10000167m.g, Ciclev10027085m.g, Ciclev10004283m.g, Ciclev10010418m.g, Ciclev10028109m.g, Ciclev10005068m.g, Ciclev10022373m.g, Ciclev10033699m.g, Ciclev10005403m.g, Ciclev10007513m.g, Ciclev10004463m.g, Ciclev10016857m.g, Ciclev10030815m.g, Ciclev10025215m.g,
Ciclev10014845m.g, Ciclev10026850m.g, Ciclev10029688m.g, Ciclev10015086m.g, Ciclev10001187m.g, Ciclev10007256m.g, Ciclev10030286m.g, Ciclev10019681m.g, Ciclev10030675m.g, Ciclev10029467m.g, Ciclev10006968m.g, Ciclev10019670m.g, Ciclev10004154m.g, Ciclev10012893m.g, Ciclev10006162m.g, Ciclev10019581m.g, Ciclev10031189m.g, Ciclev10019530m.g, Ciclev10027091m.g, Ciclev10009486m.g, Ciclev10015155m.g, Ciclev10030572m.g, Ciclev10013408m.g, Ciclev10018212m.g, Ciclev10027872m.g,
Ciclev10001615m.g, Ciclev10015341m.g, Ciclev10024269m.g, Ciclev10033497m.g, Ciclev10001715m.g, Ciclev10012900m.g, Ciclev10023610m.g, Ciclev10032930m.g, Ciclev10027794m.g, Ciclev10009892m.g, Ciclev10030461m.g, Ciclev10006893m.g, Ciclev10005527m.g, Ciclev10029178m.g, Ciclev10003885m.g, Ciclev10032666m.g, Ciclev10033942m.g, Ciclev10002566m.g, Ciclev10020829m.g, Ciclev10017598m.g, Ciclev10030813m.g, Ciclev10011081m.g, Ciclev10026995m.g, Ciclev10021726m.g, Ciclev10020092m.g,
Ciclev10032140m.g, Ciclev10021192m.g, Ciclev10020574m.g, Ciclev10027433m.g, Ciclev10020207m.g, Ciclev10028768m.g, Ciclev10020351m.g, Ciclev10016350m.g, Ciclev10027481m.g, Ciclev10030964m.g, Ciclev10028136m.g, Ciclev10031450m.g, Ciclev10021287m.g, Ciclev10020345m.g, Ciclev10028086m.g, Ciclev10009025m.g, Ciclev10014969m.g, Ciclev10032798m.g, Ciclev10028655m.g, Ciclev10000347m.g, Ciclev10025787m.g, Ciclev10033035m.g, Ciclev10032300m.g, Ciclev10016133m.g, Ciclev10031464m.g,
Ciclev10004234m.g, Ciclev10025075m.g, Ciclev10011650m.g, Ciclev10029315m.g, Ciclev10009657m.g, Ciclev10016654m.g, Ciclev10007546m.g, Ciclev10010214m.g, Ciclev10028112m.g, Ciclev10012880m.g, Ciclev10032350m.g, Ciclev10015392m.g, Ciclev10022194m.g, Ciclev10007588m.g, Ciclev10008145m.g, Ciclev10020919m.g, Ciclev10021137m.g, Ciclev10033050m.g, Ciclev10013512m.g, Ciclev10006545m.g, Ciclev10008617m.g, Ciclev10022982m.g, Ciclev10013682m.g, Ciclev10028475m.g, Ciclev10013048m.g,
Ciclev10033910m.g, Ciclev10025192m.g, Ciclev10005038m.g, Ciclev10012022m.g, Ciclev10024580m.g, Ciclev10009509m.g, Ciclev10010071m.g, Ciclev10017106m.g, Ciclev10005800m.g, Ciclev10027988m.g, Ciclev10021623m.g, Ciclev10031765m.g, Ciclev10011105m.g, Ciclev10001625m.g, Ciclev10009815m.g, Ciclev10026315m.g, Ciclev10030277m.g
